SNARE interactions in vesicular transport - Elaeis guineensis (African oil palm)
KEGG pathway egu04130
Organism: Elaeis guineensis (African oil palm) (Eukaryotes > Plants > Monocots > Palm family)
The steps and any description are KEGG's general ones. This genome's genes are matched to them by orthology.
Class: Genetic Information Processing > Folding, sorting and degradation

Interactions and regulation (reference wiring, genes placed by orthology)
  105038008 [YKT6]/105038337 [YKT6]/105052011 [YKT6] activates the complex of 105036768 [VTI1]/105047636 [VTI1] + 105035227 [SYP5]/105059290 [SYP5].
  105041420 [SFT1]/105048653 [SFT1]/105060571 [SFT1] activates the complex of 105038008 [YKT6]/105038337 [YKT6]/105052011 [YKT6] + 105033491 [GOSR1] group (105033491 [GOSR1], 105050706 [GOSR1], 105059502 [GOSR1], 105060223 [GOSR1]) + 105040266 [STX5]/105047890 [STX5].
  105043058 [BET1] group (105043058 [BET1], 105053580 [BET1], 105055596 [BET1], 105059094 [BET1]) activates the complex of 105049466 [SEC22]/105052827 [SEC22]/105059025 [SEC22] + 105034960 [GOSR2] + 105040266 [STX5]/105047890 [STX5].
  105049466 [SEC22]/105052827 [SEC22]/105059025 [SEC22] activates the complex of 140855598 [SEC20]/140855599 [SEC20] + 105048970 [USE1] + 105049439 [STX18]/105059830 [STX18].

Genes
  105035484: syntaxin-132 [K08486]
  105036155: syntaxin-111 [K08486]
  105039809: syntaxin-132 [K08486]
  105041904: syntaxin-112 isoform X2 [K08486]
  105047913: syntaxin-124 [K08486]
  105051949: syntaxin-132 [K08486]
  105055722: syntaxin-132 isoform X1 [K08486]
  105059832: syntaxin-121 [K08486]
  105059939: syntaxin-132 isoform X1 [K08486]
  140850814: syntaxin-112-like isoform X1 [K08486]
  105033224: tlg2p-like protein a [K08489]
  105059275: tlg2p-like protein a [K08489]
  105040266: syntaxin-32 [K08490]
  105047890: syntaxin-32 [K08490]
  105049439: LOW QUALITY PROTEIN: syntaxin-81 [K08492]
  105059830: syntaxin-81 [K08492]
  105036768: vesicle transport v-SNARE 13 [K08493]
  105047636: vesicle transport v-SNARE 13 isoform X1 [K08493]
  105033491: Golgi SNAP receptor complex member 1-2 [K08495]
  105050706: Golgi SNAP receptor complex member 1-1 [K08495]
  105059502: Golgi SNAP receptor complex member 1-2 [K08495]
  105060223: Golgi SNAP receptor complex member 1-1 isoform X1 [K08495]
  105034960: membrin-11 [K08496]
  140855598: uncharacterized protein isoform X1 [K08497]
  140855599: uncharacterized protein isoform X1 [K08497]
  105038360: syntaxin-61 [K08500]
  105051984: syntaxin-61 [K08500]
  105057924: syntaxin-61 [K08500]
  105035227: syntaxin-52 [K08503]
  105059290: syntaxin-52 [K08503]
  105043058: bet1-like SNARE 1-1 [K08504]
  105053580: bet1-like SNARE 1-1 [K08504]
  105055596: bet1-like SNARE 1-1 [K08504]
  105059094: bet1-like SNARE 1-1 [K08504]
  105041420: bet1-like protein At4g14600 [K08505]
  105048653: bet1-like protein At4g14600 [K08505]
  105060571: bet1-like protein At4g14600 [K08505]
  105035723: syntaxin-71 [K08506]
  105047300: syntaxin-71 [K08506]
  140858437: syntaxin-71-like [K08506]
  105048970: uncharacterized protein isoform X1 [K08507]
  105033567: vesicle-associated membrane protein 711 [K08515]
  105036956: vesicle-associated membrane protein 727 [K08515]
  105046433: LOW QUALITY PROTEIN: vesicle-associated membrane protein 721 [K08515]
  105049430: vesicle-associated membrane protein 711 [K08515]
  105052494: vesicle-associated membrane protein 724 [K08515]
  105053458: LOW QUALITY PROTEIN: vesicle-associated membrane protein 721 [K08515]
  105054270: LOW QUALITY PROTEIN: putative vesicle-associated membrane protein 726 [K08515]
  105061457: vesicle-associated membrane protein 714 [K08515]
  105061474: vesicle-associated membrane protein 727 [K08515]
  140858627: LOW QUALITY PROTEIN: putative vesicle-associated membrane protein 726 [K08515]
  105038008: VAMP-like protein YKT61 [K08516]
  105038337: VAMP-like protein YKT61 [K08516]
  105052011: VAMP-like protein YKT61 [K08516]
  105049466: 25.3 kDa vesicle transport protein SEC22-1-like [K08517]
  105052827: 25.3 kDa vesicle transport protein SEC22-1 isoform X1 [K08517]
  105059025: 25.3 kDa vesicle transport protein SEC22-1 [K08517]
